Organism: Oropetium thomaeum
Source: MapMan bin assignment (PLAZA 5.0)

Component EXO70 (25):
Ot_Chr10_g26562, Ot_Chr1_g11249, Ot_Chr1_g14354, Ot_Chr1_g26701, Ot_Chr1_gn30489, Ot_Chr2_g05783, Ot_Chr2_g10873, Ot_Chr2_g10903, Ot_Chr2_g16002, Ot_Chr2_g16262, Ot_Chr2_gn32845, Ot_Chr2_gn33425, Ot_Chr2_gn33505, Ot_Chr3_g09017, Ot_Chr3_g12609, Ot_Chr3_g13124, Ot_Chr3_gn34314, Ot_Chr3_gn34315, Ot_Chr5_g03308, Ot_Chr5_gn36175, Ot_Chr6_g08821, Ot_Chr9_g02148, Ot_Chr9_g14692, Ot_Chr9_g14767, Ot_Un103_g05787

Component SEC3 (2):
Ot_Chr4_g08444, Ot_Un51_gn40997

Component SEC5 (1):
Ot_Chr6_g08626

Component SEC6 (1):
Ot_Chr1_g04214

Component SEC8 (1):
Ot_Chr3_g26745

Component SEC10 (1):
Ot_Chr2_g10644

Component SEC15 (3):
Ot_Chr1_g20927, Ot_Chr3_g22333, Ot_Chr4_g26513

Component EXO84 (3):
Ot_Chr4_g07914, Ot_Chr7_g04813, Ot_Chr7_g16566

MapMan bin: Vesicle trafficking > exocytic trafficking > Exocyst complex
Identifier: 22.5.1
Parent bin: Vesicle trafficking > exocytic trafficking
Child terms with annotated genes: Vesicle trafficking > exocytic trafficking > Exocyst complex > component EXO70 (25); Vesicle trafficking > exocytic trafficking > Exocyst complex > component SEC3 (2); Vesicle trafficking > exocytic trafficking > Exocyst complex > component SEC5 (1); Vesicle trafficking > exocytic trafficking > Exocyst complex > component SEC6 (1); Vesicle trafficking > exocytic trafficking > Exocyst complex > component SEC8 (1); Vesicle trafficking > exocytic trafficking > Exocyst complex > component SEC10 (1); Vesicle trafficking > exocytic trafficking > Exocyst complex > component SEC15 (3); Vesicle trafficking > exocytic trafficking > Exocyst complex > component EXO84 (3)
